A KEGG organism pathway
Organism: Mannheimia haemolytica USDA-ARS-USMARC-183 (Prokaryotes > Bacteria > other Gammaproteobacteria > Mannheimia)
The steps and any description are KEGG's general ones. This genome's genes are matched to them by orthology.

## Genes
* D650_3090: RNA pyrophosphohydrolase [K08311; EC 3.6.1.-]
* D650_5210: ribonuclease E [K08300; EC 3.1.26.12]
* D650_14150: ATP-dependent RNA helicase RhlB [K03732; EC 5.6.2.7]
* eno (D650_20250): phosphopyruvate hydratase [K01689; EC 4.2.1.11]
* pnp (D650_11990): polyribonucleotide nucleotidyltransferase [K00962; EC 2.7.7.8]
* rnr (D650_5140): ribonuclease R [K12573; EC 3.1.13.1]
* D650_12010: ATP-dependent RNA helicase [K05592; EC 5.6.2.7]
* recQ (D650_20010): DNA helicase RecQ [K03654; EC 5.6.2.4]
* rho (D650_8340): transcription termination factor Rho [K03628]
* pfkA (D650_9210): 6-phosphofructokinase [K00850; EC 2.7.1.11]
* D650_3410: molecular chaperone DnaK [K04043]
* groL (D650_9520): chaperonin GroEL [K04077; EC 5.6.1.7]
* D650_3480: RNA chaperone Hfq [K03666]
* D650_7100: polynucleotide adenylyltransferase PcnB [K00970; EC 2.7.7.19]

The pathway described above: RNA degradation - Mannheimia haemolytica USDA-ARS-USMARC-183
KEGG pathway mhq03018
Class: Genetic Information Processing > Folding, sorting and degradation
